Molybdopterin biosynthesis in Gemmobacter aquatilis

Class: Cofactor biosynthesis. Proteins placed by automatic annotation (unreviewed entries).

Member: molybdopterin synthase (EC 2.8.1.12). Genes: SAMN04488103_11088 (A0A1H8L359)
  2 [molybdopterin-synthase sulfur-carrier protein]-C-terminal-Gly-aminoethanethioate + cyclic pyranopterin phosphate + H2O = molybdopterin + 2 [molybdopterin-synthase sulfur-carrier protein]-C-terminal Gly-Gly + 2 H(+) [RHEA:26333]
Member: molybdopterin molybdotransferase (EC 2.10.1.1). Genes: SAMN04488103_102480 (A0A1H8CDA1), SAMN04488103_111101 (A0A1H8LRP3), SAMN04488103_11374 (A0A1H8MJE1), SAMN04488103_11373 (A0A1H8MJT7)
  adenylyl-molybdopterin + molybdate = Mo-molybdopterin + AMP + H(+) [RHEA:35047]
Member: GTP 3',8-cyclase (EC 4.1.99.22). Genes: moaA (SAMN04488103_105207, A0A1H8GZG4)
  GTP + AH2 + S-adenosyl-L-methionine = (8S)-3',8-cyclo-7,8-dihydroguanosine 5'-triphosphate + 5'-deoxyadenosine + L-methionine + A + H(+) [RHEA:49576]
Member: cyclic pyranopterin monophosphate synthase (EC 4.6.1.17). Genes: moaC (SAMN04488103_102479, A0A1H8CFI3)
  (8S)-3',8-cyclo-7,8-dihydroguanosine 5'-triphosphate = cyclic pyranopterin phosphate + diphosphate [RHEA:49580]
Other members. Genes: SAMN04488103_102362 (A0A1H8C4Y0)
